Mureine biosynthesis in Meiothermus ruber DSM 1279

Genome GCF_000024425.1 (Deinococcota); 10 of 11 orthologous groups present.

- MurA, UDP-N-acetylglucosamine enolpyruvyl transferase (COG0766; EC 2.5.1.7): MRUB_RS06615 (WP_013013585.1, 427 aa)
- MurB, UDP-N-acetylmuramate dehydrogenase (COG0812; 1.3.1.98): MRUB_RS10140 (WP_013014261.1, 278 aa)
- MurC, UDP-N-acetylmuramate-alanine ligase (COG0773; EC 6.3.2.8): MRUB_RS10135 (WP_013014260.1, 457 aa)
- MurD, UDP-N-acetylmuramoylalanine-D-glutamate ligase (COG0771; EC 6.3.2.9): MRUB_RS10120 (WP_013014257.1, 424 aa)
- MurE, UDP-N-acetylmuramyl tripeptide synthase (COG0769; EC 6.3.2.13): MRUB_RS12600 (WP_013014752.1, 481 aa)
- MurF, UDP-N-acetylmuramyl pentapeptide synthase (COG0770; EC 6.3.2.10): MRUB_RS10105 (WP_013014254.1, 439 aa)
- Rfe, UDP-N-acetylmuramyl pentapeptide phosphotransferase/UDP-N-acetylglucosamine-1-phosphate transferase (COG0472; EC 2.7.8.13): MRUB_RS01875 (WP_013012668.1, 314 aa), MRUB_RS10115 (WP_013014256.1, 289 aa), MRUB_RS12065 (WP_013014644.1, 372 aa)
- MurG, UDP-N-acetylglucosamine:LPS N-acetylglucosamine transferase (COG0707; EC 2.4.1.227): MRUB_RS10130 (WP_013014259.1, 344 aa), MRUB_RS10895 (WP_013014411.1, 365 aa)
- DdlA, D-alanine-D-alanine ligase (COG1181; EC 6.3.2.4): MRUB_RS01705 (WP_013012634.1, 322 aa)
- Alr, Alanine racemase (COG0787; EC 5.1.1.1): MRUB_RS01015 (WP_013012502.1, 365 aa)
Not found in this genome: MurI (COG0796)
